Butanoate metabolism in Thermococcus sp. AM4
Subsystem of Path2Models BMID000000141656, a genome-scale metabolic model of Thermococcus sp. AM4. It holds 7 reactions and 14 genes.
The model assigns no subsystems; reactions are grouped by the KEGG pathway of their KEGG reaction, so a group may be only a fragment of its pathway. Arrows are two-way because the pipeline did not curate directions.

1. acetyl-CoA:acetoacetyl-CoA C-acetyltransferase (thioester-hydrolysing, carboxymethyl-forming) (MNXR2982_i), EC 2.3.3.10, 4.1.3.5
   H(+) + CoA + (3S)-3-hydroxy-3-methylglutaryl-CoA(5-) ⇌ acetoacetyl-CoA(4-) + H2O + acetyl-CoA(4-)  (intracellular)
   Genes: TAM4_RS10400
   KEGG R01978

2. Acetyl-CoA:acetyl-CoA C-acetyltransferase (MNXR341_i), EC 2.3.1.16, 2.3.1.9
   CoA + acetoacetyl-CoA(4-) ⇌ 2 acetyl-CoA(4-)  (intracellular)
   Genes: TAM4_RS10395
   KEGG R00238

3. pyruvate:ferredoxin 2-oxidoreductase (CoA-acetylating) (MNXR56605_i), EC 1.2.7.-, 1.2.7.1
   H(+) + CO(2) + reduced ferredoxin + acetyl-CoA(4-) ⇌ CoA + oxidized ferredoxin + pyruvate  (intracellular)
   Genes: TAM4_RS09155 or porA or porB or porD or TAM4_RS09140 or porA or MetaCyc_GJBA_1823_MONOMER or MetaCyc_GJBA_1824_MONOMER
   KEGG R01196

4. 4-aminobutyrate transaminase (pyruvate dependent) (MNXR22781_i), EC 2.6.1.-, 2.6.1.96
   4-oxobutanoate + L-alanine zwitterion ⇌ 4-aminobutanoate + pyruvate  (intracellular)
   Genes: TAM4_RS09440 or TAM4_RS08690
   KEGG R10178

5. 4-aminobutanoate:2-oxoglutarate aminotransferase (MNXR30569_i), EC 2.6.1.19
   4-oxobutanoate + L-glutamate ⇌ 4-aminobutanoate + 2-oxoglutarate  (intracellular)
   Genes: TAM4_RS09440 or TAM4_RS08690 or MetaCyc_GJBA_1736_MONOMER or MetaCyc_GJBA_1871_MONOMER
   KEGG R01648

6. Acetyl-CoA:formate C-acetyltransferase (MNXR4175_i), EC 1.97.1.4, 2.3.1.54
   CoA + pyruvate ⇌ acetyl-CoA(4-) + formate  (intracellular)
   Genes: TAM4_RS09155 or porA or porB or porD or TAM4_RS09140 or porA
   KEGG R00212

7. Maleate cis-trans-isomerase (MNXR3385_i), EC 5.2.1.1
   fumarate(2-) ⇌ maleate(2-)  (intracellular)
   Genes: TAM4_RS04285
   KEGG R01087